Prochlorococcus marinus str. MIT 9211 MIT9211
=============================================

Carbohydrate-active enzymes of this genome, by CAZy family (locus or protein name [GenBank protein]).
Taxonomy ID: 93059
Lineage: cellular organisms; Bacteria; Bacillati; Cyanobacteriota/Melainabacteria group; Cyanobacteriota; Cyanophyceae; Synechococcales; Prochlorococcaceae; Prochlorococcus; Prochlorococcus marinus
Glycoside Hydrolases (GH) in 7 proteins; GlycosylTransferases (GT) in 22 proteins; Carbohydrate Esterases (CE) in 2 proteins; Carbohydrate-Binding Modules (CBM) in 2 proteins

GH3
  P9211_01281 [ABX08059.1]
GH13
  P9211_06751 [ABX08606.1]
GH57
  P9211_11251 [ABX09056.1]
GH77
  P9211_11061 (MalQ) [ABX09037.1]
GH100
  P9211_03631 [ABX08294.1]
GT2
  P9211_05661 [ABX08497.1]
  P9211_10111 [ABX08942.1]
  P9211_12621 [ABX09193.1]
  P9211_12951 [ABX09226.1]
  P9211_16431 [ABX09574.1]
  P9211_17851 [ABX09716.1]
GT4
  P9211_03941 [ABX08325.1]
  P9211_07651 [ABX08696.1]
  P9211_12651 [ABX09196.1]
  P9211_13661 [ABX09297.1]
  P9211_17931 [ABX09724.1]
  P9211_18491 [ABX09780.1]
GT5
  P9211_10411 [ABX08972.1]
GT19
  P9211_13881 [ABX09319.1]
GT28
  P9211_02151 [ABX08146.1]
GT35
  P9211_17241 [ABX09655.1]
GT51
  P9211_04231 [ABX08354.1]
GT81
  P9211_06741 [ABX08605.1]
GT83
  P9211_12641 [ABX09195.1]
GT119
  P9211_17001 [ABX09631.1]
  P9211_15771 [ABX09508.1]
GTnc
  P9211_00671 [ABX07998.1]
CE9
  P9211_01851 [ABX08116.1]
CE11
  P9211_13911 [ABX09322.1]
CBM48+GH13
  P9211_10681 [ABX08999.1]
  P9211_13761 [ABX09307.1]